# Phenylalanine, tyrosine and tryptophan biosynthesis - Pseudomonas brassicacearum subsp. brassicacearum NFM421
KEGG pathway pba00400
Organism: Pseudomonas brassicacearum subsp. brassicacearum NFM421 (Prokaryotes > Bacteria > other Gammaproteobacteria > Pseudomonas)
Genes are placed on KEGG's reference pathway by orthology. The organism may not use every step.
Class: Metabolism > Amino acid metabolism

Shikimate pathway, phosphoenolpyruvate + erythrose-4P => chorismate (module M00022, complete in this genome):
Step 1: Phosphoenolpyruvate + D-Erythrose 4-phosphate => 2-Dehydro-3-deoxy-D-arabino-heptonate 7-phosphate. Phosphoenolpyruvate + D-Erythrose 4-phosphate + H2O <=> 2-Dehydro-3-deoxy-D-arabino-heptonate 7-phosphate + Orthophosphate (R01826, EC 2.5.1.54). Catalysed by 3-deoxy-7-phosphoheptulonate synthase: PSEBR_a1981, PSEBR_a1623, PSEBR_a1607.
Step 2: 2-Dehydro-3-deoxy-D-arabino-heptonate 7-phosphate => 3-Dehydroquinate. 2-Dehydro-3-deoxy-D-arabino-heptonate 7-phosphate <=> 3-Dehydroquinate + Orthophosphate (R03083, EC 4.2.3.4). Catalysed by 3-dehydroquinate synthase: PSEBR_a2476, PSEBR_a428.
Step 3: 3-Dehydroquinate <=> 3-Dehydroshikimate. 3-Dehydroquinate <=> 3-Dehydroshikimate + H2O (R03084, EC 4.2.1.10). Catalysed by 3-dehydroquinate dehydratase II: PSEBR_a635, PSEBR_a4907.
Step 4: 3-Dehydroshikimate <=> Shikimate. Shikimate + NADP+ <=> 3-Dehydroshikimate + NADPH + H+ (R02413, EC 1.1.1.25). Catalysed by shikimate dehydrogenase: PSEBR_a68.
Step 5: Shikimate => Shikimate 3-phosphate. ATP + Shikimate <=> ADP + Shikimate 3-phosphate (R02412, EC 2.7.1.71). Catalysed by shikimate kinase: PSEBR_a427.
Step 6: Shikimate 3-phosphate <=> 5-O-(1-Carboxyvinyl)-3-phosphoshikimate. Phosphoenolpyruvate + Shikimate 3-phosphate <=> Orthophosphate + 5-O-(1-Carboxyvinyl)-3-phosphoshikimate (R03460, EC 2.5.1.19). Catalysed by cyclohexadieny/prephenate dehydrogenase / 3-phosphoshikimate 1-carboxyvinyltransferase: PSEBR_a1552.
Step 7: 5-O-(1-Carboxyvinyl)-3-phosphoshikimate => Chorismate. 5-O-(1-Carboxyvinyl)-3-phosphoshikimate <=> Chorismate + Orthophosphate (R01714, EC 4.2.3.5). Catalysed by chorismate synthase: PSEBR_a4171.

Tryptophan biosynthesis, chorismate => tryptophan (module M00023, complete in this genome):
Step 1: Chorismate => Anthranilate. Chorismate + Ammonia <=> Anthranilate + Pyruvate + H2O (R00985, EC 4.1.3.27). Catalysed by anthranilate synthase component I: PSEBR_a2272, PSEBR_a5121; anthranilate synthase component II: PSEBR_a2271, PSEBR_a5119. Alternatively: Chorismate + L-Glutamine <=> Anthranilate + Pyruvate + L-Glutamate (R00986, EC 4.1.3.27). Catalysed by anthranilate synthase component I: PSEBR_a2272, PSEBR_a5121; anthranilate synthase component II: PSEBR_a2271, PSEBR_a5119.
Step 2: Anthranilate <=> N-(5-Phospho-D-ribosyl)anthranilate. N-(5-Phospho-D-ribosyl)anthranilate + Diphosphate <=> Anthranilate + 5-Phospho-alpha-D-ribose 1-diphosphate (R01073, EC 2.4.2.18). Catalysed by anthranilate phosphoribosyltransferase: PSEBR_a5118.
Step 3: N-(5-Phospho-D-ribosyl)anthranilate <=> 1-(2-Carboxyphenylamino)-1-deoxy-D-ribulose 5-phosphate (R03509, EC 5.3.1.24). Catalysed by phosphoribosylanthranilate isomerase: PSEBR_a3860.
Step 4: 1-(2-Carboxyphenylamino)-1-deoxy-D-ribulose 5-phosphate <=> Indoleglycerol phosphate. 1-(2-Carboxyphenylamino)-1-deoxy-D-ribulose 5-phosphate <=> Indoleglycerol phosphate + CO2 + H2O (R03508, EC 4.1.1.48). Catalysed by indole-3-glycerol phosphate synthase: PSEBR_a5117.
Step 5: Indoleglycerol phosphate <=> L-Tryptophan. L-Serine + Indoleglycerol phosphate <=> L-Tryptophan + D-Glyceraldehyde 3-phosphate + H2O (R02722, EC 4.2.1.20). Catalysed by tryptophan synthase alpha chain: PSEBR_a146; tryptophan synthase beta chain: PSEBR_a145.

Phenylalanine biosynthesis, chorismate => phenylpyruvate => phenylalanine (module M00024, complete in this genome):
Step 1: Chorismate <=> Prephenate (R01715, EC 5.4.99.5). Catalysed by chorismate mutase: PSEBR_a361; chorismate mutase / prephenate dehydratase: PSEBR_a1550.
Step 2: Prephenate => Phenylpyruvate. Prephenate <=> Phenylpyruvate + H2O + CO2 (R01373, EC 4.2.1.51, 4.2.1.91). Catalysed by cyclohexadienyl dehydratase: PSEBR_a2756; chorismate mutase / prephenate dehydratase: PSEBR_a1550.
Step 3: Phenylpyruvate <=> L-Phenylalanine. L-Phenylalanine + 2-Oxoglutarate <=> Phenylpyruvate + L-Glutamate (R00694, EC 2.6.1.1, 2.6.1.57, 2.6.1.9). Catalysed by aspartate aminotransferase: PSEBR_a1448; histidinol-phosphate aminotransferase: PSEBR_a1551, PSEBR_a861; aromatic-amino-acid transaminase: PSEBR_a3878.

Tyrosine biosynthesis, chorismate => arogenate => tyrosine (module M00040, complete in this genome):
Step 1: Chorismate <=> Prephenate. Reaction R01715 (PSEBR_a361, PSEBR_a1550), as in step 1 of module M00024.
Step 2: Prephenate => L-Arogenate. Oxaloacetate + L-Arogenate <=> L-Aspartate + Prephenate (R01731, EC 2.6.1.57). Catalysed by aromatic-amino-acid transaminase: PSEBR_a3878.
Step 3: L-Arogenate => L-Tyrosine. L-Arogenate + NAD+ <=> L-Tyrosine + CO2 + NADH + H+ (R00732, EC 1.3.1.43). Catalysed by cyclohexadieny/prephenate dehydrogenase / 3-phosphoshikimate 1-carboxyvinyltransferase: PSEBR_a1552.

Tyrosine biosynthesis, chorismate => HPP => tyrosine (module M00025, partly present):
Step 1: Chorismate <=> Prephenate. Reaction R01715 (PSEBR_a361, PSEBR_a1550), as in step 1 of module M00024.
Step 2: Prephenate <=> 3-(4-Hydroxyphenyl)pyruvate. Prephenate + NAD+ <=> 3-(4-Hydroxyphenyl)pyruvate + CO2 + NADH + H+ (R01728, EC 1.3.1.12). Catalysed by cyclohexadieny/prephenate dehydrogenase / 3-phosphoshikimate 1-carboxyvinyltransferase: PSEBR_a1552.
Step 3: 3-(4-Hydroxyphenyl)pyruvate <=> L-Tyrosine. L-Tyrosine + 2-Oxoglutarate <=> 3-(4-Hydroxyphenyl)pyruvate + L-Glutamate (R00734, EC 2.6.1.1, 2.6.1.57, 2.6.1.9). Catalysed by aspartate aminotransferase: PSEBR_a1448; histidinol-phosphate aminotransferase: PSEBR_a1551, PSEBR_a861; aromatic-amino-acid transaminase: PSEBR_a3878.

Further reactions:
- L-Arogenate => L-Phenylalanine. L-Arogenate <=> L-Phenylalanine + H2O + CO2 (R00691, EC 4.2.1.51, 4.2.1.91). Catalysed by cyclohexadienyl dehydratase: PSEBR_a2756; chorismate mutase / prephenate dehydratase: PSEBR_a1550.
- 3-Dehydroshikimate => 3,4-Dihydroxybenzoate. 3-Dehydroshikimate <=> 3,4-Dihydroxybenzoate + H2O (R01627, EC 4.2.1.118). Catalysed by 3-dehydroshikimate dehydratase: PSEBR_a4910.
- Shikimate <=> 3-Dehydroshikimate. Shikimate + NAD+ <=> 3-Dehydroshikimate + NADH + H+ (R06847, EC 1.1.1.24). Catalysed by quinate/shikimate dehydrogenase (NAD+): PSEBR_a4908.
- Indoleglycerol phosphate <=> Indole. Indoleglycerol phosphate <=> Indole + D-Glyceraldehyde 3-phosphate (R02340, EC 4.2.1.20). Catalysed by tryptophan synthase alpha chain: PSEBR_a146; tryptophan synthase beta chain: PSEBR_a145.
- Indole => L-Tryptophan. L-Serine + Indole <=> L-Tryptophan + H2O (R00674, EC 4.2.1.20). Catalysed by tryptophan synthase alpha chain: PSEBR_a146; tryptophan synthase beta chain: PSEBR_a145.
- L-Phenylalanine => L-Tyrosine. Tetrahydrobiopterin + L-Phenylalanine + Oxygen <=> Dihydrobiopterin + L-Tyrosine + H2O (R01795, EC 1.14.16.1). Catalysed by phenylalanine-4-hydroxylase: PSEBR_a1450.
- Quinate <=> 3-Dehydroquinate. Quinate + NAD+ <=> 3-Dehydroquinate + NADH + H+ (R01872, EC 1.1.1.24). Catalysed by quinate/shikimate dehydrogenase (NAD+): PSEBR_a4908.

Modules complete in this genome:
- Shikimate pathway, phosphoenolpyruvate + erythrose-4P => chorismate (M00022)
- Tryptophan biosynthesis, chorismate => tryptophan (M00023)
- Phenylalanine biosynthesis, chorismate => phenylpyruvate => phenylalanine (M00024)
- Tyrosine biosynthesis, chorismate => arogenate => tyrosine (M00040)
